Organism: Micromonospora pallida. Proteins placed by automatic annotation (unreviewed entries).

Member: trehalose-phosphatase (EC 3.1.3.12). Genes: GA0074692_4225 (A0A1C6T2B7)
  alpha,alpha-trehalose 6-phosphate + H2O = alpha,alpha-trehalose + phosphate [RHEA:23420]
Other members. Genes: GA0074692_1316 (A0A1C6RXV7)

Pathway: trehalose biosynthesis (glycan biosynthesis) in Micromonospora pallida.
